Pathway: Degradation of flavonoids - Pelosinus fermentans
KEGG pathway pft00946
Organism: Pelosinus fermentans (Prokaryotes > Bacteria > other Bacillota > Pelosinus)
Projected from a reference pathway through KEGG orthologs, so not all of it need apply to this organism.
Class: Metabolism > Biosynthesis of other secondary metabolites

Reactions
* Daidzin => Daidzein. Daidzin + H2O <=> Daidzein + beta-D-Glucose (R13051, EC 3.2.1.21). Catalysed by beta-glucosidase: JBW_04368, JBW_03406.
* Genistin => Genistein. Genistin + H2O <=> Genistein + beta-D-Glucose (R13052, EC 3.2.1.21). Catalysed by beta-glucosidase: JBW_04368, JBW_03406.
* Isoquercitrin => Quercetin. Isoquercitrin + H2O <=> Quercetin + beta-D-Glucose (R13065, EC 3.2.1.21). Catalysed by beta-glucosidase: JBW_04368, JBW_03406.
* Naringenin 7-O-beta-D-glucoside => Naringenin. Naringenin 7-O-beta-D-glucoside + H2O <=> Naringenin + beta-D-Glucose (R13081, EC 3.2.1.21). Catalysed by beta-glucosidase: JBW_04368, JBW_03406.
